Organism: Oryza sativa Kitaake
Source: MapMan bin assignment (PLAZA 5.0)

Component (1):
OsKitaake08g133000

Component Arp3 (2):
OsKitaake08g019966, OsKitaake02g232200

Component ArpC1 (1):
OsKitaake02g383800

Component ArpC2 (2):
OsKitaake01g264900, OsKitaake04g194500

Component ArpC3 (1):
OsKitaake02g101300

Component ArpC4 (1):
OsKitaake03g413800

Component ArpC5 (1):
OsKitaake11g166700

MapMan bin: Cytoskeleton organisation > microfilament network > actin polymerisation > Arp2/3 actin polymerization initiation complex
Identifier: 20.2.2.1
Parent bin: Cytoskeleton organisation > microfilament network > actin polymerisation
Child terms with annotated genes: Cytoskeleton organisation > microfilament network > actin polymerisation > Arp2/3 actin polymerization initiation complex > component Arp2 (1); Cytoskeleton organisation > microfilament network > actin polymerisation > Arp2/3 actin polymerization initiation complex > component Arp3 (2); Cytoskeleton organisation > microfilament network > actin polymerisation > Arp2/3 actin polymerization initiation complex > component ArpC1 (1); Cytoskeleton organisation > microfilament network > actin polymerisation > Arp2/3 actin polymerization initiation complex > component ArpC2 (2); Cytoskeleton organisation > microfilament network > actin polymerisation > Arp2/3 actin polymerization initiation complex > component ArpC3 (1); Cytoskeleton organisation > microfilament network > actin polymerisation > Arp2/3 actin polymerization initiation complex > component ArpC4 (1); Cytoskeleton organisation > microfilament network > actin polymerisation > Arp2/3 actin polymerization initiation complex > component ArpC5 (1)
